MapMan bin: RNA processing > RNA export > TREX-2 ribonucleoparticle (RNP) trafficking complex > centrin component CEN1/2
Species: Solanum lycopersicum
Database: MapMan bin assignment (MapMan store resource 539)
Identifier: 16.3.3.3
Parent bin: RNA processing > RNA export > TREX-2 ribonucleoparticle (RNP) trafficking complex

Genes assigned to this bin (2):
- LOC101244728 (caltractin)
- LOC101265816 (caltractin)
